Protein homeostasis > ubiquitin-proteasome system > ubiquitin-fold protein conjugation > ubiquitin conjugation (ubiquitylation) > ubiquitin-ligase E3 activities > RING-domain E3 ligase activities > RING-H2-class ligase activities > ubiquitin protein ligase (RIN)
Amborella trichopoda, MapMan bin assignment (PLAZA 5.0)

Identifier: 19.2.2.1.4.3.3.5
Parent bin: Protein homeostasis > ubiquitin-proteasome system > ubiquitin-fold protein conjugation > ubiquitin conjugation (ubiquitylation) > ubiquitin-ligase E3 activities > RING-domain E3 ligase activities > RING-H2-class ligase activities

Genes assigned to this bin (1):
- ATR0589G031
